L-leucine biosynthesis in Nocardia fluminea

Class: Amino-acid biosynthesis. Proteins placed by automatic annotation (unreviewed entries).

Sub-pathway: L-leucine from 3-methyl-2-oxobutanoate
Step 1 of 4: 2-isopropylmalate synthase (EC 2.3.3.13). Genes: leuA (ATK86_2737, A0A2N3V9T6), leuA (ATK86_0276, A0A2N3WWM1)
  3-methyl-2-oxobutanoate + acetyl-CoA + H2O = (2S)-2-isopropylmalate + CoA + H(+) [RHEA:21524]
Step 2 of 4: 3-isopropylmalate dehydratase (EC 4.2.1.33). Genes: leuD (ATK86_4853, A0A2N3VFQ7), leuC (ATK86_4852, A0A2N3VFR8)
  (2R,3S)-3-isopropylmalate = (2S)-2-isopropylmalate [RHEA:32287]
Step 3 of 4: 3-isopropylmalate dehydrogenase (EC 1.1.1.85). Genes: leuB (ATK86_4845, A0A2N3VFL1)
  (2R,3S)-3-isopropylmalate + NAD(+) = 4-methyl-2-oxopentanoate + CO2 + NADH [RHEA:32271]
Step 4 of 4: branched-chain-amino-acid transaminase (EC 2.6.1.42). Genes: ATK86_1392 (A0A2N3WZR8)
  L-valine + 2-oxoglutarate = 3-methyl-2-oxobutanoate + L-glutamate [RHEA:24813]
  L-isoleucine + 2-oxoglutarate = (S)-3-methyl-2-oxopentanoate + L-glutamate [RHEA:24801]
  L-leucine + 2-oxoglutarate = 4-methyl-2-oxopentanoate + L-glutamate [RHEA:18321]
